Pathway: Carbon fixation pathways in prokaryotes - Mycobacterium adipatum
KEGG pathway madi00720
Organism: Mycobacterium adipatum (Prokaryotes > Bacteria > Actinomycetota > Mycobacterium)
The steps and any description are KEGG's general ones. This genome's genes are matched to them by orthology.
Only part of this genome's gene assignments is listed here.
Class: Metabolism > Energy metabolism

Carbon fixation is an important pathway for autotrophs living in various environments. Plants and cyanobacteria fix CO2 as organic compounds using solar energy mainly by the reductive pentose phosphate cycle (also called Calvin cycle, Calvin-Benson cycle, or Calvin-Benson-Bassham cycle). There are, at least, five additional carbon fixation pathways known to exist in autotrophic bacteria and archaea, which differ in reducing compounds, energy source, and oxygen sensitivity of enzymes. (i) The reductive citric acid cycle (Arnon-Buchanan cycle) is found in microaerophiles and anaerobes, such as green sulfur bacteria. In one complete turn of this cycle, four molecules of CO2 are fixed by the enzymes that are sensitive to oxygen, resulting in the production of one molecule of oxaloacetate, which is itself an intermediate of the cycle. (ii) The reductive acetyl-CoA pathway (Wood-Ljungdahl pathway) is found in strictly anaerobic bacteria and archaea (Proteobacteria, Planctomycetes, Spirochaetes, and Euryarchaeota), some of which are methane-forming. A bifunctional enzyme, carbon monoxide dehydrogenase/acetyl-CoA synthase, catalyzes the reactions from CO2 to CO and from CO2 to a methyl group, and then to generate acetyl-CoA. (iii) The 3-hydroxypropionate bicycle is found in some green non-sulphur bacteria of the family Chloroflexaceae. In one complete turn of this bicycle, three molecules of bicarbonate are converted into one molecule of pyruvate. In addition, this bicycle provides the secondary benefit of useful intermediates for biosynthesis: acetyl-CoA, glyoxylate, and succinyl-CoA. (iv) The hydroxypropionate-hydroxybutyrate cycle is found in aerobic Crenarchaeota, Acidianus, Metallosphaera, and Sulfolobales. Some of the intermediates and the carboxylation reactions are the same as in the 3-hydroxypropionate bicycle. One complete turn of this cycle generates two molecules of acetyl-CoA, one of which is reutilized in the the cycle and the other is removed for cell material biosynthesis. (v) The dicarboxylate-hydroxybutyrate cycle was named after its intermediates: succinate (a kind of dicarboxylate) and hydroxybutyrate. This cycle has been found only in Ignicoccus hospitals, a strictly anaerobic hyperthermophilic archaea. Recent genome study suggests that this cycle may exist in Desulfurococcales (to which Ignicoccus belongs) and Thermoproteales (a taxon close to the origin of archaea). The first half of the cycle, from acetyl-CoA to succinate-CoA, corresponds to the reductive citric acid cycle and the latter half of the cycle, from succinate-CoA to two molecules of acetyl-CoA, corresponds to the hydroxypropionate-hydroxybutyrate cycle.

Phosphate acetyltransferase-acetate kinase pathway, acetyl-CoA => acetate (module M00579, complete in this genome)
1. Acetyl-CoA <=> Acetyl phosphate. Acetyl-CoA + Orthophosphate <=> CoA + Acetyl phosphate (R00230, EC 2.3.1.8). Catalysed by phosphate acetyltransferase: A7U43_27070.
2. Acetyl phosphate <=> Acetate. ATP + Acetate <=> ADP + Acetyl phosphate (R00315, EC 2.7.2.1). Catalysed by acetate kinase: A7U43_27065.

Reductive citrate cycle (Arnon-Buchanan cycle) (module M00173, partly present)
1. Acetyl-CoA => Pyruvate. 2 Reduced ferredoxin + Acetyl-CoA + CO2 + 2 H+ <=> 2 Oxidized ferredoxin + Pyruvate + CoA (R01196, EC 1.2.7.11). Catalysed by 2-oxoglutarate/2-oxoacid ferredoxin oxidoreductase subunit alpha: A7U43_12195; 2-oxoglutarate/2-oxoacid ferredoxin oxidoreductase subunit beta: A7U43_12200.
2. Pyruvate => Phosphoenolpyruvate. ATP + Pyruvate + H2O <=> AMP + Phosphoenolpyruvate + Orthophosphate (R00199, EC 2.7.9.2). Catalysed by pyruvate, water dikinase: A7U43_10505.
3. Phosphoenolpyruvate => Oxaloacetate. Orthophosphate + Oxaloacetate <=> H2O + Phosphoenolpyruvate + CO2 (R00345, EC 4.1.1.31). Catalysed by phosphoenolpyruvate carboxylase: A7U43_17575.
- Alternative to steps 2-3: Pyruvate => Oxaloacetate. ATP + Pyruvate + HCO3- <=> ADP + Orthophosphate + Oxaloacetate (R00344, EC 6.4.1.1). Catalysed by pyruvate carboxylase: A7U43_20150.
4. Oxaloacetate => (S)-Malate. (S)-Malate + NAD+ <=> Oxaloacetate + NADH + H+ (R00342, EC 1.1.1.37). Catalysed by malate dehydrogenase: A7U43_15305.
5. (S)-Malate <=> Fumarate. (S)-Malate <=> Fumarate + H2O (R01082, EC 4.2.1.2). Catalysed by fumarate hydratase, class II: aspA (A7U43_09285).
6. Fumarate <=> Succinate. Quinone + Succinate <=> Hydroquinone + Fumarate (R02164, EC 1.3.5.1). Catalysed by succinate dehydrogenase flavoprotein subunit: A7U43_00945, A7U43_23615; succinate dehydrogenase iron-sulfur subunit: A7U43_00950, A7U43_23620.
7. Succinate => Succinyl-CoA. ATP + Succinate + CoA <=> ADP + Orthophosphate + Succinyl-CoA (R00405, EC 6.2.1.5). Catalysed by succinyl-CoA synthetase alpha subunit: A7U43_24450; succinyl-CoA synthetase beta subunit: A7U43_24455.
8. Succinyl-CoA => 2-Oxoglutarate. 2 Reduced ferredoxin + Succinyl-CoA + CO2 + 2 H+ <=> 2 Oxidized ferredoxin + 2-Oxoglutarate + CoA (R01197, EC 1.2.7.11, 1.2.7.3). Catalysed by 2-oxoglutarate/2-oxoacid ferredoxin oxidoreductase subunit alpha: A7U43_12195; 2-oxoglutarate/2-oxoacid ferredoxin oxidoreductase subunit beta: A7U43_12200.
9. 2-Oxoglutarate => Isocitrate. Isocitrate + NADP+ <=> 2-Oxoglutarate + CO2 + NADPH + H+ (R00267, EC 1.1.1.42). Catalysed by isocitrate dehydrogenase: A7U43_09015.
10. Isocitrate => cis-Aconitate. Isocitrate <=> cis-Aconitate + H2O (R01900, EC 4.2.1.3). Catalysed by aconitate hydratase A / 2-methylisocitrate dehydratase: A7U43_17375.
11. cis-Aconitate => Citrate. Citrate <=> cis-Aconitate + H2O (R01325, EC 4.2.1.3). Catalysed by aconitate hydratase A / 2-methylisocitrate dehydratase: A7U43_17375.
12. Citrate => (3S)-Citryl-CoA. Reaction R01322.
13. (3S)-Citryl-CoA => Oxaloacetate + Acetyl-CoA. Reaction R00354.

Further reactions
- (S)-Methylmalonyl-CoA => (R)-Methylmalonyl-CoA. (R)-Methylmalonyl-CoA <=> (S)-Methylmalonyl-CoA (R02765, EC 5.1.99.1). Catalysed by methylmalonyl-CoA/ethylmalonyl-CoA epimerase: A7U43_10800.
- (R)-Methylmalonyl-CoA <=> Succinyl-CoA (R00833, EC 5.4.99.2). Catalysed by methylmalonyl-CoA mutase: A7U43_17285, A7U43_17290; methylmalonyl-CoA mutase, N-terminal domain: A7U43_11025; methylmalonyl-CoA mutase, C-terminal domain: A7U43_11030.
- 2-Methylfumaryl-CoA <=> 3-Methylfumaryl-CoA (R09283, EC 5.4.1.3). Catalysed by 2-methylfumaryl-CoA isomerase: A7U43_19910.
- Acetoacetyl-CoA => Acetyl-CoA. 2 Acetyl-CoA <=> CoA + Acetoacetyl-CoA (R00238, EC 2.3.1.9). Catalysed by acetyl-CoA C-acetyltransferase: A7U43_01025, A7U43_05675, A7U43_07065, A7U43_07945, A7U43_08430, A7U43_09150, A7U43_10805, A7U43_11065, A7U43_15300, A7U43_21185, A7U43_21285, A7U43_22705, A7U43_24440, A7U43_27805.
- 10-Formyltetrahydrofolate => 5,10-Methenyltetrahydrofolate. 5,10-Methenyltetrahydrofolate + H2O <=> 10-Formyltetrahydrofolate + H+ (R01655, EC 3.5.4.9). Catalysed by methylenetetrahydrofolate dehydrogenase (NADP+) / methenyltetrahydrofolate cyclohydrolase: A7U43_08985.
- 5,10-Methenyltetrahydrofolate => 5,10-Methylenetetrahydrofolate. 5,10-Methylenetetrahydrofolate + NADP+ <=> 5,10-Methenyltetrahydrofolate + NADPH (R01220, EC 1.5.1.5). Catalysed by methylenetetrahydrofolate dehydrogenase (NADP+) / methenyltetrahydrofolate cyclohydrolase: A7U43_08985.
- Acetate => Acetyl-CoA. ATP + Acetate + CoA <=> AMP + Diphosphate + Acetyl-CoA (R00235, EC 6.2.1.1). Catalysed by acetyl-CoA synthetase: A7U43_06015, A7U43_08320.

Modules complete in this genome
- Phosphate acetyltransferase-acetate kinase pathway, acetyl-CoA => acetate (M00579)
